Pathway: Ubiquitin mediated proteolysis - Bombus bifarius (two-form bumblebee)
KEGG pathway bbif04120
Organism: Bombus bifarius (two-form bumblebee) (Eukaryotes > Animals > Insects > Hymenoptera)
Genes are placed on KEGG's reference pathway by orthology. The organism may not use every step.
Class: Genetic Information Processing > Folding, sorting and degradation

Genes
117212193: ubiquitin-conjugating enzyme E2 R2 isoform X1 [K02207; EC 2.3.2.23]
RpL40 (117212310): ubiquitin-60S ribosomal protein L40 [K02927]
RpS27A (117205718): ubiquitin-40S ribosomal protein S27a [K02977]
SkpA (117212199): S-phase kinase-associated protein 1 [K03094]
117215675: TNF receptor-associated factor 6-like isoform X1 [K03175; EC 2.3.2.27]
Uba1 (117206159): ubiquitin-like modifier-activating enzyme 1 [K03178; EC 6.2.1.45]
Cul1 (117209279): cullin-1 [K03347]
shtd (117209321): anaphase-promoting complex subunit 1 isoform X1 [K03348]
morula (117215386): anaphase-promoting complex subunit 2 isoform X1 [K03349]
Cdc27 (117209548): cell division cycle protein 27 homolog [K03350]
APC4 (117214643): anaphase-promoting complex subunit 4 [K03351]
ida (117210077): anaphase-promoting complex subunit 5 [K03352]
Cdc16 (117212166): cell division cycle protein 16 homolog [K03353]
APC7 (117210820): anaphase-promoting complex subunit 7 [K03354]
Cdc23 (117211505): cell division cycle protein 23 homolog isoform X1 [K03355]
APC10 (117214440): anaphase-promoting complex subunit 10 [K03357]
lmgA (117206714): anaphase-promoting complex subunit 11 [K03358]
117205593: anaphase-promoting complex subunit CDC26-like [K03359]
slmb (117209405): beta-TrCP isoform X1 [K03362]
fzy (117211586): cell division cycle protein 20 homolog [K03363]
fzr (117207313): fizzy-related protein homolog [K03364]
Roc1a (117206781): RING-box protein 1A isoform X1 [K03868; EC 2.3.2.32]
Cul3 (117213975): cullin-3 [K03869]
Cul2 (117204855): cullin-2 isoform X1 [K03870]
117208723: von Hippel-Lindau disease tumor suppressor [K03871]
EloC (117212333): elongin-C isoform X1 [K03872]
EloB (117212160): elongin-B [K03873]
Skp2 (117206349): S-phase kinase-associated protein 2 isoform X1 [K03875]
117208328: E3 ubiquitin-protein ligase SIAH1-like [K04506; EC 2.3.2.27]
Ubc10 (117214068): ubiquitin-conjugating enzyme E2 L3 [K04552; EC 2.3.2.23]
117214387: ubiquitin-conjugating enzyme E2 J2-like [K04554; EC 2.3.2.23]
Ubc7 (117210005): ubiquitin-conjugating enzyme E2 G2 isoform X1 [K04555; EC 2.3.2.23]
park (117217213): E3 ubiquitin-protein ligase parkin [K04556; EC 2.3.2.31]
Ubc4 (117204521): ubiquitin-conjugating enzyme E2-22 kDa isoform X1 [K04649; EC 2.3.2.23]
Smurf (117211752): E3 ubiquitin-protein ligase SMURF1 isoform X1 [K04678; EC 2.3.2.26]
Su(var)2-10 (117208657): E3 SUMO-protein ligase PIAS2 isoform X1 [K04706; EC 2.3.2.-]
Cbl (117211546): E3 ubiquitin-protein ligase CBL-B isoform X1 [K04707; EC 2.3.2.27]
117208559: E3 ubiquitin-protein ligase XIAP-like [K04725; EC 2.3.2.27]
117208617: baculoviral IAP repeat-containing protein 7-B-like [K04725; EC 2.3.2.27]
Su(dx) (117211395): E3 ubiquitin-protein ligase Su(dx) [K05633; EC 2.3.2.26]
vih (117206708): ubiquitin-conjugating enzyme E2 C [K06688; EC 2.3.2.23]
eff (117204246): ubiquitin-conjugating enzyme E2-17 kDa [K06689; EC 2.3.2.23]
RhoBTB (117210027): rho-related BTB domain-containing protein 1 isoform X1 [K07868]
117208609: polyubiquitin [K08770]
Ubi-p63E (117216153): polyubiquitin-A isoform X1 [K08770]
STUB1 (117209062): E3 ubiquitin-protein ligase CHIP [K09561; EC 2.3.2.27]
117210098: E3 ubiquitin-protein ligase COP1-like isoform X1 [K10143; EC 2.3.2.27]
Rchy1 (117209084): RING finger and CHY zinc finger domain-containing protein 1 isoform X1 [K10144; EC 2.3.2.27]
ago (117207690): F-box/WD repeat-containing protein 7 isoform X1 [K10260]
Keap1 (117217149): kelch-like ECH-associated protein 1B isoform X1 [K10456]
abo (117212725): DET1 homolog isoform X1 [K10571]
Ubc6 (117207378): ubiquitin-conjugating enzyme E2-17 kDa isoform X1 [K10573; EC 2.3.2.23]
Ube2g1 (117205989): ubiquitin-conjugating enzyme E2 G1 isoform X1 [K10575; EC 2.3.2.23]
UbcE2H (117206746): ubiquitin-conjugating enzyme E2 H [K10576; EC 2.3.2.23]
lwr (117207069): SUMO-conjugating enzyme UBC9-B [K10577]
117207345: ubiquitin-conjugating enzyme E2 J1-like [K10578; EC 2.3.2.23]
UbcE2M (117210948): NEDD8-conjugating enzyme Ubc12 isoform X1 [K10579; EC 2.3.2.34]
117216603: ubiquitin-conjugating enzyme E2 N [K10580; EC 2.3.2.23]
117209051: (E3-independent) E2 ubiquitin-conjugating enzyme UBE2O [K10581; EC 2.3.2.24]
117204089: transmembrane protein 231 [K10582; EC 2.3.2.23]
117213948: ubiquitin-conjugating enzyme E2 Q2 [K10582; EC 2.3.2.23]
117211296: ubiquitin-conjugating enzyme E2 S isoform X1 [K10583; EC 2.3.2.23]
Bruce (117205450): baculoviral IAP repeat-containing protein 6 isoform X1 [K10586; EC 2.3.2.23]
Ube3a (117214808): ubiquitin-protein ligase E3A isoform X1 [K10587; EC 2.3.2.26]
117206156: ubiquitin-protein ligase E3B isoform X1 [K10588; EC 2.3.2.26]
117213990: ubiquitin-protein ligase E3C isoform X1 [K10589; EC 2.3.2.26]
ctrip (117212799): E3 ubiquitin-protein ligase TRIP12 isoform X1 [K10590; EC 2.3.2.26]
Nedd4 (117211502): E3 ubiquitin-protein ligase NEDD4 isoform X1 [K10591; EC 2.3.2.26]
HUWE1 (117216762): E3 ubiquitin-protein ligase HUWE1-like isoform X1 [K10592; EC 2.3.2.26]
hyd (117214311): E3 ubiquitin-protein ligase UBR5 isoform X1 [K10593; EC 2.3.2.26]
HERC2 (117208114): E3 ubiquitin-protein ligase HERC2 [K10595; EC 2.3.2.26]
Ube4A (117211721): ubiquitin conjugation factor E4 A [K10596; EC 2.3.2.27]
Ube4B (117213564): ubiquitin conjugation factor E4 B [K10597; EC 2.3.2.27]
117205456: RING-type E3 ubiquitin-protein ligase PPIL2 [K10598; EC 5.2.1.8]
Prp19 (117206162): pre-mRNA-processing factor 19 [K10599; EC 2.3.2.27]
117210052: RING finger protein 37 [K10600; EC 2.3.2.27]
sip3 (117213081): E3 ubiquitin-protein ligase synoviolin A [K10601; EC 2.3.2.27]
117204614: breast cancer type 1 susceptibility protein-like isoform X1 [K10605; EC 2.3.2.27]
Fancl (117210061): E3 ubiquitin-protein ligase FANCL isoform X1 [K10606; EC 2.3.2.27]
117207009: E3 ubiquitin-protein ligase TRIM37-like isoform X1 [K10608; EC 2.3.2.27]
Cul4 (117207789): cullin-4A isoform X1 [K10609]
pic (117213084): DNA damage-binding protein 1 [K10610]
Roc2 (117213059): RING-box protein 2 isoform X1 [K10611]
Cul5 (117208400): cullin-5 isoform X1 [K10612]
Herc4 (117215582): probable E3 ubiquitin-protein ligase HERC4 isoform X1 [K10615; EC 2.3.2.26]
Aos1 (117206529): SUMO-activating enzyme subunit 1 [K10684; EC 6.2.1.45]
Uba2 (117205280): SUMO-activating enzyme subunit 2 [K10685; EC 6.2.1.45]
Uba3 (117204173): NEDD8-activating enzyme E1 catalytic subunit [K10686; EC 6.2.1.64]
117205340: NEDD8-conjugating enzyme UBE2F-like [K10687; EC 2.3.2.34]
117209133: ubiquitin-conjugating enzyme E2 W [K10688; EC 2.3.2.23, 2.3.2.25]
117209492: anaphase-promoting complex subunit 13 [K12456]
Diap2 (117211555): putative inhibitor of apoptosis isoform X1 [K16060]
117211557: death-associated inhibitor of apoptosis 2-like isoform X1 [K16061]
117211558: baculoviral IAP repeat-containing protein 8-like isoform X1 [K16061]
Ubc2 (117212031): ubiquitin-conjugating enzyme E2-24 kDa [K20217; EC 2.3.2.23]
117206008: anaphase-promoting complex subunit 15-like [K25228]
